Peptidoglycan biosynthesis in Allomesorhizobium camelthorni

Class: Cell wall biogenesis. Proteins placed by automatic annotation (unreviewed entries).

Member: D-alanine--D-alanine ligase (EC 6.3.2.4). Genes: ddl (G6N73_05975, A0A6G4W8S9), ddl (G6N73_29345, A0A6G4WK16)
  2 D-alanine + ATP = D-alanyl-D-alanine + ADP + phosphate + H(+) [RHEA:11224]
Member: UDP-N-acetylmuramate dehydrogenase (EC 1.3.1.98). Genes: murB (G6N73_05340, A0A6G4W8Z6)
  UDP-N-acetyl-alpha-D-muramate + NADP(+) = UDP-N-acetyl-3-O-(1-carboxyvinyl)-alpha-D-glucosamine + NADPH + H(+) [RHEA:12248]
Member: glutamate racemase (EC 5.1.1.3). Genes: murI (G6N73_07355, A0A6G4W9S8)
  L-glutamate = D-glutamate [RHEA:12813]
Member: UDP-N-acetylmuramoyl-L-alanine--D-glutamate ligase (EC 6.3.2.9). Genes: murD (G6N73_05360, A0A6G4W780)
  UDP-N-acetyl-alpha-D-muramoyl-L-alanine + D-glutamate + ATP = UDP-N-acetyl-alpha-D-muramoyl-L-alanyl-D-glutamate + ADP + phosphate + H(+) [RHEA:16429]
Member: UDP-N-acetylglucosamine 1-carboxyvinyltransferase (EC 2.5.1.7). Genes: murA (G6N73_23710, A0A6G4WH42)
  phosphoenolpyruvate + UDP-N-acetyl-alpha-D-glucosamine = UDP-N-acetyl-3-O-(1-carboxyvinyl)-alpha-D-glucosamine + phosphate [RHEA:18681]
Member: UDP-N-acetylmuramate--L-alanine ligase (EC 6.3.2.8). Genes: murC (G6N73_05345, A0A6G4W8F8)
  UDP-N-acetyl-alpha-D-muramate + L-alanine + ATP = UDP-N-acetyl-alpha-D-muramoyl-L-alanine + ADP + phosphate + H(+) [RHEA:23372]
Member: UDP-N-acetylmuramoyl-L-alanyl-D-glutamate--2,6-diaminopimelate ligase (EC 6.3.2.13). Genes: murE (G6N73_05375, A0A6G4W7T1)
  UDP-N-acetyl-alpha-D-muramoyl-L-alanyl-D-glutamate + meso-2,6-diaminopimelate + ATP = UDP-N-acetyl-alpha-D-muramoyl-L-alanyl-gamma-D-glutamyl-meso-2,6-diaminopimelate + ADP + phosphate + H(+) [RHEA:23676]
Member: peptidoglycan glycosyltransferase (EC 2.4.99.28). Genes: mtgA (G6N73_01130, A0A6G4W5B5), pbpC (G6N73_05715, A0A6G4W967), G6N73_09700 (A0A6G4W9L2), G6N73_16045 (A0A6G4WD13), G6N73_20890 (A0A6G4WG62)
  [GlcNAc-(1->4)-Mur2Ac(oyl-L-Ala-gamma-D-Glu-L-Lys-D-Ala-D-Ala)](n)-di-trans,octa-cis-undecaprenyl diphosphate + beta-D-GlcNAc-(1->4)-Mur2Ac(oyl-L-Ala-gamma-D-Glu-L-Lys-D-Ala-D-Ala)-di-trans,octa-cis-undecaprenyl diphosphate = [GlcNAc-(1->4)-Mur2Ac(oyl-L-Ala-gamma-D-Glu-L-Lys-D-Ala-D-Ala)](n+1)-di-trans,octa-cis-undecaprenyl diphosphate + di-trans,octa-cis-undecaprenyl diphosphate + H(+) [RHEA:23708]
Member: UDP-N-acetylmuramoyl-tripeptide--D-alanyl-D-alanine ligase (EC 6.3.2.10). Genes: murF (G6N73_05370, A0A6G4W8Q2)
  D-alanyl-D-alanine + UDP-N-acetyl-alpha-D-muramoyl-L-alanyl-gamma-D-glutamyl-meso-2,6-diaminopimelate + ATP = UDP-N-acetyl-alpha-D-muramoyl-L-alanyl-gamma-D-glutamyl-meso-2,6-diaminopimeloyl-D-alanyl-D-alanine + ADP + phosphate + H(+) [RHEA:28374]
Member: phospho-N-acetylmuramoyl-pentapeptide-transferase (EC 2.7.8.13). Genes: mraY (G6N73_05365, A0A6G4W783)
  UDP-N-acetyl-alpha-D-muramoyl-L-alanyl-gamma-D-glutamyl-meso-2,6-diaminopimeloyl-D-alanyl-D-alanine + di-trans,octa-cis-undecaprenyl phosphate = di-trans,octa-cis-undecaprenyl diphospho-N-acetyl-alpha-D-muramoyl-L-alanyl-D-glutamyl-meso-2,6-diaminopimeloyl-D-alanyl-D-alanine + UMP [RHEA:28386]
Member: undecaprenyldiphospho-muramoylpentapeptide beta-N-acetylglucosaminyltransferase (EC 2.4.1.227). Genes: murG (G6N73_05350, A0A6G4W7M8)
  di-trans,octa-cis-undecaprenyl diphospho-N-acetyl-alpha-D-muramoyl-L-alanyl-D-glutamyl-meso-2,6-diaminopimeloyl-D-alanyl-D-alanine + UDP-N-acetyl-alpha-D-glucosamine = di-trans,octa-cis-undecaprenyl diphospho-[N-acetyl-alpha-D-glucosaminyl-(1->4)]-N-acetyl-alpha-D-muramoyl-L-alanyl-D-glutamyl-meso-2,6-diaminopimeloyl-D-alanyl-D-alanine + UDP + H(+) [RHEA:31227]
Other members. Genes: G6N73_03195 (A0A6G4W626), G6N73_03675 (A0A6G4W6V7), G6N73_10240 (A0A6G4W9V0), G6N73_08220 (A0A6G4WA02), murJ (G6N73_08245, A0A6G4WAD6), G6N73_11670 (A0A6G4WAM5), G6N73_18755 (A0A6G4WEK1), G6N73_20125 (A0A6G4WFB0), G6N73_20695 (A0A6G4WFI3), G6N73_18470 (A0A6G4WFX1), G6N73_25090 (A0A6G4WIE3), G6N73_28690 (A0A6G4WJT2), G6N73_28500 (A0A6G4WLK2), G6N73_30815 (A0A6G4WM04), G6N73_30905 (A0A6G4WMH2), G6N73_31705 (A0A6G4WMY6), G6N73_32430 (A0A6G4WNN5), G6N73_34965 (A0A6G4WP00)
